One subsystem of AGORA2 Oceanobacillus jeddahense S5, a genome-scale metabolic model of Oceanobacillus jeddahense S5, version 2.01: 13 reactions and 17 genes.
Reactions are grouped by the subsystem they have in other AGORA2 strains.

- N-acetylneuraminate => N-acetyl-D-mannosamine + Pyruvate in the cytoplasm. N-Acetylneuraminate lyase (EC 4.1.3.3), encoded by BN986_RS01155.
- N-acetyl-D-glucosamine <=> N-acetyl-D-mannosamine in the cytoplasm. N-Acetylglucosamine 2-Epimerase (EC 5.1.3.8), encoded by BN986_RS04325.
- N-acetyl-D-mannosamine + ATP => N-acetyl-D-mannosamine 6-phosphate(2-) + ADP + H+ in the cytoplasm. N-Acetyl-D-Mannosamine Kinase (EC 2.7.1.60), encoded by BN986_RS02955 or BN986_RS01180.
- N-acetyl-D-mannosamine 6-phosphate(2-) <=> N-acetyl-D-glucosamine 6-phosphate(2-) in the cytoplasm. N-acetylmannosamine 6-phosphate epimerase (EC 5.1.3.9), encoded by BN986_RS01150 or BN986_RS04910.
- N-acetyl-D-glucosamine 6-phosphate(2-) + H2O => Acetate + D-Glucosamine 6-phosphate in the cytoplasm. N-Acetylglucosamine-6-Phosphate Deacetylase (EC 3.5.1.25), encoded by BN986_RS04340 or BN986_RS03950.
- D-Glucosamine 6-phosphate + H2O => D-Fructose 6-phosphate + Ammonium in the cytoplasm. Glucosamine-6-Phosphate Deaminase (EC 3.5.99.6), encoded by BN986_RS20505 or BN986_RS04335.
- D-Fructose 6-phosphate + L-glutamine => D-Glucosamine 6-phosphate + L-glutamate in the cytoplasm. Glutamine-Fructose-6-Phosphate Transaminase (EC 2.6.1.16), encoded by BN986_RS07955.
- N,N-diacetylchitobiose + H2O <=> 2 N-acetyl-D-glucosamine in the cytoplasm. Hexosaminidase (EC 3.2.1.52), encoded by BN986_RS05190 or BN986_RS21025.
- N-Acetyl-D-glucosamine 1-phosphate + H+ + UTP => Diphosphate + UDP-N-acetyl-alpha-D-glucosamine(2-) in the cytoplasm. UDP-N-Acetylglucosamine Diphosphorylase (EC 2.7.7.23), encoded by BN986_RS00200 and BN986_RS00200.
- UDP-N-acetyl-alpha-D-glucosamine(2-) <=> UDP-N-acetyl-D-mannosamine in the cytoplasm. UDP-N-acetylglucosamine 2-epimerase (EC 5.1.3.14), no gene assigned.
- UDP-N-acetyl-D-mannosamine + Undecaprenyl diphospho N-acetyl-glucosamine <=> N-Acetyl-beta-D-mannosaminyl-1,4-N-acetyl-D- glucosaminyldiphosphoundecaprenol + H+ + UDP in the cytoplasm. beta-1,4-N-acetylmannosaminyltransferase (EC 2.4.1.187), no gene assigned.
- UDP-N-acetyl-alpha-D-glucosamine(2-) <=> UDP-N-acetyl-D-galactosamine(2-) in the cytoplasm. UDP-N-Acetylglucosamine 4-Epimerase (EC 5.1.3.7), encoded by BN986_RS04035.
- Phosphoenolpyruvate + UDP-N-acetyl-alpha-D-glucosamine(2-) <=> phosphate + UDP-N-acetyl-3-O-(1-carboxyvinyl)-D-glucosamine in the cytoplasm. UDP-N-acetylglucosamine 1-carboxyvinyltransferase (EC 2.5.1.7), encoded by BN986_RS03600 or BN986_RS03460.

Genes: BN986_RS04325, BN986_RS01155, BN986_RS04340, BN986_RS03950, BN986_RS05190, BN986_RS21025, BN986_RS01150, BN986_RS04910, BN986_RS02955, BN986_RS01180, BN986_RS20505, BN986_RS04335, BN986_RS07955, BN986_RS04035, BN986_RS03600, BN986_RS03460, BN986_RS00200

Subsystem: Aminosugar metabolism